Glutathione metabolism - Amylolactobacillus amylophilus
KEGG pathway lah00480
Organism: Amylolactobacillus amylophilus (Prokaryotes > Bacteria > Bacilli > Amylolactobacillus)
Projected from a reference pathway through KEGG orthologs, so not all of it need apply to this organism.
Class: Metabolism > Metabolism of other amino acids

Reactions:
  L-Glutamate => gamma-L-Glutamyl-L-cysteine. ATP + L-Glutamate + L-Cysteine <=> ADP + Orthophosphate + gamma-L-Glutamyl-L-cysteine (R00894, EC 6.3.2.2). Catalysed by glutamate---cysteine ligase: LA20533_05730.
  NADPH + Glutathione disulfide => NADP+ + Glutathione. 2 Glutathione + NADP+ <=> Glutathione disulfide + NADPH + H+ (R00115, EC 1.8.1.7). Catalysed by glutathione reductase (NADPH): LA20533_02810.
  Cys-Gly => Glycine + L-Cysteine. Cys-Gly + H2O <=> L-Cysteine + Glycine (R00899, EC 3.4.11.2). Catalysed by aminopeptidase N: LA20533_05835.
  R-S-Cysteinylglycine => S-Substituted L-cysteine + Glycine. R-S-Cysteinylglycine + H2O <=> S-Substituted L-cysteine + Glycine (R04951, EC 3.4.11.2). Catalysed by aminopeptidase N: LA20533_05835.
  NADP+ => NADPH. 6-Phospho-D-gluconate + NADP+ <=> D-Ribulose 5-phosphate + CO2 + NADPH + H+ (R01528, EC 1.1.1.44). Catalysed by 6-phosphogluconate dehydrogenase: LA20533_00955.
  NADP+ => NADPH. beta-D-Glucose 6-phosphate + NADP+ <=> D-Glucono-1,5-lactone 6-phosphate + NADPH + H+ (R02736, EC 1.1.1.363, 1.1.1.49). Catalysed by glucose-6-phosphate 1-dehydrogenase: LA20533_01680.
